AGORA2 Bacteroides uniformis ERR1204038: Transport, periplasmatic (part 1 of 2)
Organism: Bacteroides uniformis ERR1204038
284 reactions.

1. 1,2-Diacyl-sn-glycerol (dioctadecanoyl, n-C18:0) diffusion extracellular to periplasm (12DGR180tex)
   1,2-Diacyl-sn-glycerol (dioctadecanoyl, n-C18:0) [extracellular space] <-> 1,2-Diacyl-sn-glycerol (dioctadecanoyl, n-C18:0) [periplasm]

2. 1,2 diacylglycerol transport (extracellular to cytoplasm, n-C18:0), periplasmatic (12DGR180tipp)
   1,2-Diacyl-sn-glycerol (dioctadecanoyl, n-C18:0) [periplasm] -> 1,2-Diacyl-sn-glycerol (dioctadecanoyl, n-C18:0) [cytosol]

3. meso-2,6-Diaminoheptanedioate diffusion extracellular to periplasm (26DAP_Mtex)
   meso-2,6-Diaminoheptanedioate [extracellular space] <-> meso-2,6-Diaminoheptanedioate [periplasm]

4. meso-2,6-Diaminoheptanedioate transport via proton symport, reversible, periplasmatic (26DAPt2rpp)
   meso-2,6-Diaminoheptanedioate [periplasm] + H+ [periplasm] <-> meso-2,6-Diaminoheptanedioate [cytosol] + H+ [cytosol]

5. 4-Aminobutanoate diffusion extracellular to periplasm (4ABUTtex)
   4-Aminobutanoate [extracellular space] <-> 4-Aminobutanoate [periplasm]

6. Transport of 4-Aminobutyrate  via Proton Symport, Reversible, periplasmatic (ABUTt2rpp)
   4-Aminobutanoate [periplasm] + H+ [periplasm] <-> 4-Aminobutanoate [cytosol] + H+ [cytosol]

7. 4-Aminobenzoate diffusion extracellular to periplasm (4ABZtex)
   4-Aminobenzoate [extracellular space] <-> 4-Aminobenzoate [periplasm]

8. 4-aminobenzoic acid transport via proton symport, periplasmatic (4ABZt2pp)
   4-Aminobenzoate [periplasm] + H+ [periplasm] -> 4-Aminobenzoate [cytosol] + H+ [cytosol]

9. N-acetyl-D-galactosamine diffusion extracellular to periplasm (ACGALtex)
   N-acetyl-D-galactosamine [extracellular space] <-> N-acetyl-D-galactosamine [periplasm]

10. N-acetylgalactosamine reversible transport via proton symport, periplasmatic (ACGALt2rpp)
   N-acetyl-D-galactosamine [periplasm] + H+ [periplasm] <-> N-acetyl-D-galactosamine [cytosol] + H+ [cytosol]

11. N-acetyl-D-glucosamine diffusion extracellular to periplasm (ACGAMtex)
   N-acetyl-D-glucosamine [extracellular space] <-> N-acetyl-D-glucosamine [periplasm]

12. acgam[c] transport via proton symport, periplasmatic (ACGAMtr2pp)
   N-acetyl-D-glucosamine [periplasm] + H+ [periplasm] <-> N-acetyl-D-glucosamine [cytosol] + H+ [cytosol]

13. acetate diffusion extracellular to periplasm (ACtex)
   Acetate [extracellular space] <-> Acetate [periplasm]

14. acetate transporter, periplasmatic (ACtrpp)
   Acetate [periplasm] <-> Acetate [cytosol]

15. Adenine diffusion extracellular to periplasm (ADEtex)
   Adenine [extracellular space] <-> Adenine [periplasm]

16. adenine transport in via proton symport, periplasmatic (ADEt2pp)
   Adenine [periplasm] + H+ [periplasm] -> Adenine [cytosol] + H+ [cytosol]

17. Adenosine diffusion extracellular to periplasm (ADNtex)
   Adenosine [extracellular space] <-> Adenosine [periplasm]

18. Adenosine Transport Cnt3, periplasmatic (ADNCNT3tcpp)
   Adenosine [periplasm] + H+ [periplasm] <-> Adenosine [cytosol] + H+ [cytosol]

19. Adenosylcobalamin diffusion extracellular to periplasm (ADOCBLtex)
   Adenosylcobalamin [extracellular space] <-> Adenosylcobalamin [periplasm]

20. Adenosylcobalamin transport via ABC system, periplasmatic (ADOCBLabcpp)
   Adenosylcobalamin [periplasm] + ATP [cytosol] + H2O [cytosol] -> Adenosylcobalamin [cytosol] + ADP [cytosol] + H+ [cytosol] + phosphate [cytosol]

21. L-alanine diffusion extracellular to periplasm (ALA_Ltex)
   L-alanine [extracellular space] <-> L-alanine [periplasm]

22. L-Alanine Reversible Transport via Proton Symport, periplasmatic (ALAt2rpp)
   L-alanine [periplasm] + H+ [periplasm] <-> L-alanine [cytosol] + H+ [cytosol]

23. Amylopectin, 900 repeat units diffusion extracellular to periplasm (AMYLOPECT900tex)
   Amylopectin, 900 repeat units [extracellular space] <-> Amylopectin, 900 repeat units [periplasm]

24. Larch arabinogalactan, gal/ara 6:1, small amount of glcur, MW ~ 116000 diffusion extracellular to periplasm (ARABINOGALtex)
   Larch arabinogalactan [extracellular space] <-> Larch arabinogalactan [periplasm]

25. Arabinotriose diffusion extracellular to periplasm (ARABTTRtex)
   Arabinotriose [extracellular space] <-> Arabinotriose [periplasm]

26. L-arabinose diffusion extracellular to periplasm (ARAB_Ltex)
   L-arabinose [extracellular space] <-> L-arabinose [periplasm]

27. L-arabinose transport via ABC system, periplasmatic (ARBabcpp), EC 3.6.3.17
   L-arabinose [periplasm] + ATP [cytosol] + H2O [cytosol] -> ADP [cytosol] + L-arabinose [cytosol] + H+ [cytosol] + phosphate [cytosol]

28. L-arginine diffusion extracellular to periplasm (ARG_Ltex)
   L-arginine [extracellular space] <-> L-arginine [periplasm]

29. L arginine transport in via proton symport, periplasmatic (ARGt2pp)
   L-arginine [periplasm] + H+ [periplasm] -> L-arginine [cytosol] + H+ [cytosol]

30. L-asparagine diffusion extracellular to periplasm (ASN_Ltex)
   L-asparagine [extracellular space] <-> L-asparagine [periplasm]

31. L-asparagine reversible transport via proton symport, periplasmatic (ASNt2rpp)
   L-asparagine [periplasm] + H+ [periplasm] <-> L-asparagine [cytosol] + H+ [cytosol]

32. L-aspartate diffusion extracellular to periplasm (ASP_Ltex)
   L-aspartate [extracellular space] <-> L-aspartate [periplasm]

33. L-aspartate reversible transport via proton symport, periplasmatic (ASPt2rpp)
   L-aspartate [periplasm] + H+ [periplasm] <-> L-aspartate [cytosol] + H+ [cytosol]

34. Biotin diffusion extracellular to periplasm (BTNtex)
   Biotin [extracellular space] <-> Biotin [periplasm]

35. Biotin transport via ABC system, periplasmatic (BTNabcpp)
   ATP [cytosol] + Biotin [periplasm] + H2O [cytosol] -> ADP [cytosol] + Biotin [cytosol] + H+ [cytosol] + phosphate [cytosol]

36. calcium(2+) diffusion extracellular to periplasm (CA2tex), EC 3.6.3.8
   calcium(2+) [extracellular space] <-> calcium(2+) [periplasm]

37. citrate-ca2[c]:H+ symporter, periplasmatic (CITCAtpp)
   calcium(2+) [periplasm] + Citrate [periplasm] + H+ [periplasm] <-> calcium(2+) [cytosol] + Citrate [cytosol] + H+ [cytosol]

38. Cob(I)alamin diffusion extracellular to periplasm (CBL1tex)
   Cob(I)alamin [extracellular space] <-> Cob(I)alamin [periplasm]

39. Cob(1)alamin transport via ABC system, periplasmatic (CBL1abcpp), EC 3.6.3.33
   ATP [cytosol] + Cob(I)alamin [periplasm] + H2O [cytosol] -> ADP [cytosol] + Cob(I)alamin [cytosol] + H+ [cytosol] + phosphate [cytosol]

40. Cob(II)alamin diffusion extracellular to periplasm (CBL2tex)
   Cob(II)alamin [extracellular space] <-> Cob(II)alamin [periplasm]

41. Cob(II)alamin transport via ABC system, periplasmatic (CBL2abcpp)
   ATP [cytosol] + Cob(II)alamin [periplasm] + H2O [cytosol] -> ADP [cytosol] + Cob(II)alamin [cytosol] + H+ [cytosol] + phosphate [cytosol]

42. cadmium transport out via ABC system, periplasmatic (CD2abc1pp)
   ATP [cytosol] + Cadmium [cytosol] + H2O [cytosol] -> ADP [cytosol] + Cadmium [periplasm] + H+ [cytosol] + phosphate [cytosol]

43. Cadmium diffusion extracellular to periplasm (CD2tex)
   Cadmium [extracellular space] <-> Cadmium [periplasm]

44. cellobiose diffusion extracellular to periplasm (CELLBtex)
   cellobiose [extracellular space] <-> cellobiose [periplasm]

45. Cellobiose transport via ATP transporter, periplasmatic (CELLBabcpp)
   ATP [cytosol] + cellobiose [periplasm] + H2O [cytosol] -> ADP [cytosol] + cellobiose [cytosol] + H+ [cytosol] + phosphate [cytosol]

46. Cholesterol uptake (extracellular), periplasmatic (CHSTEROLuppp)
   cholesterol [periplasm] -> cholesterol [cytosol]

47. Citrate diffusion extracellular to periplasm (CITtex)
   Citrate [extracellular space] <-> Citrate [periplasm]

48. Chloride diffusion extracellular to periplasm (CLtex)
   Chloride [extracellular space] <-> Chloride [periplasm]

49. Major Facilitator(MFS) TCDB:2.A.1.14.6, periplasmatic (r2137pp)
   Chloride [periplasm] <-> Chloride [cytosol]

50. carbon dioxide diffusion extracellular to periplasm (CO2tex)
   CO2 [extracellular space] <-> CO2 [periplasm]

51. CO2 Transporter via Diffusion, periplasmatic (CO2tpp)
   CO2 [periplasm] <-> CO2 [cytosol]

52. Co2+ diffusion extracellular to periplasm (COBALT2tex)
   Co2+ [extracellular space] <-> Co2+ [periplasm]

53. Cobalt transport via ABC system, periplasmatic (Coabcpp)
   ATP [cytosol] + Co2+ [periplasm] + H2O [cytosol] -> ADP [cytosol] + Co2+ [cytosol] + H+ [cytosol] + phosphate [cytosol]

54. chromate transport out via proton antiport, periplasmatic (CRO4t3pp)
   chromate [cytosol] + H+ [periplasm] <-> chromate [periplasm] + H+ [cytosol]

55. chromate diffusion extracellular to periplasm (CRO4tex)
   chromate [extracellular space] <-> chromate [periplasm]

56. Cu2+ diffusion extracellular to periplasm (CU2tex)
   Cu2+ [extracellular space] <-> Cu2+ [periplasm]

57. Copper transport via ABC system, periplasmatic (Cuabcpp)
   ATP [cytosol] + Cu2+ [periplasm] + H2O [cytosol] -> ADP [cytosol] + Cu2+ [cytosol] + H+ [cytosol] + phosphate [cytosol]

58. Copper export via ATPase, periplasmatic (Cut1pp)
   ATP [cytosol] + Cu2+ [cytosol] + H2O [cytosol] -> ADP [cytosol] + Cu2+ [periplasm] + H+ [cytosol] + phosphate [cytosol]

59. L-cysteine diffusion extracellular to periplasm (CYS_Ltex)
   L-cysteine [extracellular space] <-> L-cysteine [periplasm]

60. L-cysteine reversible transport via proton symport, periplasmatic (CYSt2rpp)
   L-cysteine [periplasm] + H+ [periplasm] <-> L-cysteine [cytosol] + H+ [cytosol]

61. Cytidine diffusion extracellular to periplasm (CYTDtex)
   Cytidine [extracellular space] <-> Cytidine [periplasm]

62. Cytidine Transport in via Proton Symport, Reversible, periplasmatic (CYTDt2rpp)
   Cytidine [periplasm] + H+ [periplasm] <-> Cytidine [cytosol] + H+ [cytosol]

63. 2-deoxyadenosine diffusion extracellular to periplasm (DAD_2tex)
   2-deoxyadenosine [extracellular space] <-> 2-deoxyadenosine [periplasm]

64. deoxyadenosine transport in via proton symport reversible, periplasmatic (DADNt2rpp)
   2-deoxyadenosine [periplasm] + H+ [periplasm] <-> 2-deoxyadenosine [cytosol] + H+ [cytosol]

65. Deoxycytidine diffusion extracellular to periplasm (DCYTtex)
   Deoxycytidine [extracellular space] <-> Deoxycytidine [periplasm]

66. deoxycytidine transport in via proton symport reversible, periplasmatic (DCYTt2rpp)
   Deoxycytidine [periplasm] + H+ [periplasm] <-> Deoxycytidine [cytosol] + H+ [cytosol]

67. Dextran 40, 1,6-alpha-D-Glucan diffusion extracellular to periplasm (DEXTRAN40tex)
   Dextran 40, 1,6-alpha-D-Glucan [extracellular space] <-> Dextran 40, 1,6-alpha-D-Glucan [periplasm]

68. Deoxyguanosine diffusion extracellular to periplasm (DGSNtex)
   Deoxyguanosine [extracellular space] <-> Deoxyguanosine [periplasm]

69. deoxyguanosine transport in via proton symport, periplasmatic (DGSNt2pp)
   Deoxyguanosine [periplasm] + H+ [periplasm] -> Deoxyguanosine [cytosol] + H+ [cytosol]

70. Deoxyinosine diffusion extracellular to periplasm (DINtex)
   Deoxyinosine [extracellular space] <-> Deoxyinosine [periplasm]

71. deoxyinosine transport in via proton symport, periplasmatic (DINSt2pp)
   Deoxyinosine [periplasm] + H+ [periplasm] -> Deoxyinosine [cytosol] + H+ [cytosol]

72. Deoxyuridine diffusion extracellular to periplasm (DURItex)
   Deoxyuridine [extracellular space] <-> Deoxyuridine [periplasm]

73. deoxyuridine transport in via proton symport, periplasmatic (DURIt2pp)
   Deoxyuridine [periplasm] + H+ [periplasm] -> Deoxyuridine [cytosol] + H+ [cytosol]

74. Fe2+ diffusion extracellular to periplasm (FE2tex)
   Fe2+ [extracellular space] <-> Fe2+ [periplasm]

75. iron (II) transport via ABC system, periplasmatic (FE2abcpp)
   ATP [cytosol] + Fe2+ [periplasm] + H2O [cytosol] -> ADP [cytosol] + Fe2+ [cytosol] + H+ [cytosol] + phosphate [cytosol]

76. Fe3+ diffusion extracellular to periplasm (FE3tex)
   Fe3+ [extracellular space] <-> Fe3+ [periplasm]

77. iron (III) transport via ABC system, periplasmatic (FE3abcpp), EC 3.6.3.30
   ATP [cytosol] + Fe3+ [periplasm] + H2O [cytosol] -> ADP [cytosol] + Fe3+ [cytosol] + H+ [cytosol] + phosphate [cytosol]

78. Folate diffusion extracellular to periplasm (FOLtex)
   Folate [extracellular space] <-> Folate [periplasm]

79. Folate transport via ECF transporter, periplasmatic (FOLabcpp)
   ATP [cytosol] + Folate [periplasm] + H2O [cytosol] -> ADP [cytosol] + Folate [cytosol] + H+ [cytosol] + phosphate [cytosol]

80. Formate diffusion extracellular to periplasm (FORtex)
   Formate [extracellular space] <-> Formate [periplasm]

81. formate transport via diffusion, periplasmatic (FORtpp)
   Formate [periplasm] <-> Formate [cytosol]

82. D-Fructose diffusion extracellular to periplasm (FRUtex)
   D-Fructose [extracellular space] <-> D-Fructose [periplasm]

83. D-fructose transport in via proton symport reversible, periplasmatic (FRUt2rpp)
   D-Fructose [periplasm] + H+ [periplasm] <-> D-Fructose [cytosol] + H+ [cytosol]

84. L-fucose diffusion extracellular to periplasm (FUC_Ltex)
   L-fucose [extracellular space] <-> L-fucose [periplasm]

85. L-fucose transport via proton symport (2 per proton), periplasmatic (FUCt2_1pp)
   2 L-fucose [periplasm] + H+ [periplasm] <-> 2 L-fucose [cytosol] + H+ [cytosol]

86. Fumarate diffusion extracellular to periplasm (FUMtex)
   Fumarate [extracellular space] <-> Fumarate [periplasm]

87. fumarate irreversible transport via symport, periplasmatic (FUMt2pp)
   Fumarate [periplasm] + H+ [periplasm] -> Fumarate [cytosol] + H+ [cytosol]

88. Carob galactomannan, Gal:Man ratio 22/78. 220 gal, 780 man assumed diffusion extracellular to periplasm (GALMANNANtex)
   Carob galactomannan [extracellular space] <-> Carob galactomannan [periplasm]

89. galactitol diffusion extracellular to periplasm (GALTtex)
   galactitol [extracellular space] <-> galactitol [periplasm]

90. Galactitol transport via PEP:Pyr PTS, periplasmatic (GALTptspp)
   galactitol [periplasm] + Phosphoenolpyruvate [cytosol] -> Galactitol 1-phosphate [cytosol] + Pyruvate [cytosol]

91. Transport of Pyruvate Reversible via Proton Symport, periplasmatic (PYRt2rpp)
   H+ [periplasm] + Pyruvate [periplasm] <-> H+ [cytosol] + Pyruvate [cytosol]

92. galacturonate transport in via proton symport, periplasmatic (GALURt2rpp)
   D-Galacturonate [cytosol] + H+ [cytosol] <-> D-Galacturonate [periplasm] + H+ [periplasm]

93. D-Galacturonate diffusion extracellular to periplasm (GALURtex)
   D-Galacturonate [extracellular space] <-> D-Galacturonate [periplasm]

94. D-Galactose diffusion extracellular to periplasm (GALtex)
   D-Galactose [extracellular space] <-> D-Galactose [periplasm]

95. D-galactose transport via ABC system, periplasmatic (GALabcpp), EC 3.6.3.17
   ATP [cytosol] + D-Galactose [periplasm] + H2O [cytosol] -> ADP [cytosol] + D-Galactose [cytosol] + H+ [cytosol] + phosphate [cytosol]

96. D-Glucosamine diffusion extracellular to periplasm (GAMtex)
   D-Glucosamine [extracellular space] <-> D-Glucosamine [periplasm]

97. glucosamine transport (proton symport), periplasmatic (GAMt2rpp)
   D-Glucosamine [periplasm] + H+ [periplasm] <-> D-Glucosamine [cytosol] + H+ [cytosol]

98. Konjac glucomannan, MW 77,500 (PMID:17962981), Man:Glc ~ 2:1. -> 286 man, 143 glc_D diffusion extracellular to periplasm (GLCMANNANtex)
   Konjac glucomannan [extracellular space] <-> Konjac glucomannan [periplasm]

99. D-glucuronate diffusion extracellular to periplasm (GLCURtex)
   D-glucuronate [extracellular space] <-> D-glucuronate [periplasm]

100. glucuronate transport in via proton symport, periplasmatic (GLCURt2rpp)
   D-glucuronate [periplasm] + H+ [periplasm] <-> D-glucuronate [cytosol] + H+ [cytosol]

101. D-glucose diffusion extracellular to periplasm (GLC_Dtex)
   D-glucose [extracellular space] <-> D-glucose [periplasm]

102. D-glucose transport via ABC system, periplasmatic (GLCabcpp), EC 3.6.3.17
   ATP [cytosol] + D-glucose [periplasm] + H2O [cytosol] -> ADP [cytosol] + D-glucose [cytosol] + H+ [cytosol] + phosphate [cytosol]

103. L-glutamine diffusion extracellular to periplasm (GLN_Ltex)
   L-glutamine [extracellular space] <-> L-glutamine [periplasm]

104. L-glutamine reversible transport via proton symport, periplasmatic (GLNt2rpp)
   L-glutamine [periplasm] + H+ [periplasm] <-> L-glutamine [cytosol] + H+ [cytosol]

105. L-glutamate diffusion extracellular to periplasm (GLU_Ltex)
   L-glutamate [extracellular space] <-> L-glutamate [periplasm]

106. L-glutamate transport via proton symport, reversible, periplasmatic (GLUt2rpp)
   L-glutamate [periplasm] + H+ [periplasm] <-> L-glutamate [cytosol] + H+ [cytosol]

107. Glycerol diffusion extracellular to periplasm (GLYCtex)
   Glycerol [extracellular space] <-> Glycerol [periplasm]

108. Glycerol Transport via Channel, periplasmatic (GLYCtpp)
   Glycerol [cytosol] <-> Glycerol [periplasm]

109. glycogen, structure 2 (glycogenin-1,6-{7[1,4-Glc], 4[1,4-Glc]}) diffusion extracellular to periplasm (GLYGN2tex)
   glycogen, structure 2 (glycogenin-1,6-{7[1,4-Glc], 4[1,4-Glc]}) [extracellular space] <-> glycogen, structure 2 (glycogenin-1,6-{7[1,4-Glc], 4[1,4-Glc]}) [periplasm]

110. glycogen, structure 4 (glycogenin-1,6-{2[1,4-Glc], [1,4-Glc]}) diffusion extracellular to periplasm (GLYGN4tex)
   glycogen, structure 4 (glycogenin-1,6-{2[1,4-Glc], [1,4-Glc]}) [extracellular space] <-> glycogen, structure 4 (glycogenin-1,6-{2[1,4-Glc], [1,4-Glc]}) [periplasm]

111. glycogen, structure 5 (glycogenin-2[1,4-Glc]) diffusion extracellular to periplasm (GLYGN5tex)
   glycogen, structure 5 (glycogenin-2[1,4-Glc]) [extracellular space] <-> glycogen, structure 5 (glycogenin-2[1,4-Glc]) [periplasm]

112. Glycine diffusion extracellular to periplasm (GLYtex)
   Glycine [extracellular space] <-> Glycine [periplasm]

113. Glycine Reversible Transport via Proton Symport, periplasmatic (GLYt2rpp)
   Glycine [periplasm] + H+ [periplasm] <-> Glycine [cytosol] + H+ [cytosol]

114. Guanosine diffusion extracellular to periplasm (GSNtex)
   Guanosine [extracellular space] <-> Guanosine [periplasm]

115. Guanosine Transport in via Proton Symport Reversible, periplasmatic (GSNt2rpp)
   Guanosine [periplasm] + H+ [periplasm] <-> Guanosine [cytosol] + H+ [cytosol]

116. Oxidized glutathione diffusion extracellular to periplasm (GTHOXtex)
   Oxidized glutathione [extracellular space] <-> Oxidized glutathione [periplasm]

117. oxidized glutathione irreversible uniport, periplasmatic (GTHOXti3pp)
   Oxidized glutathione [periplasm] -> Oxidized glutathione [cytosol]

118. Guanine diffusion extracellular to periplasm (GUAtex)
   Guanine [extracellular space] <-> Guanine [periplasm]

119. guanine transport in via proton symport, periplasmatic (GUAt2pp)
   Guanine [periplasm] + H+ [periplasm] -> Guanine [cytosol] + H+ [cytosol]

120. Water diffusion extracellular to periplasm (H2Otex)
   H2O [extracellular space] <-> H2O [periplasm]

121. H2O Transport via Diffusion, periplasmatic (H2Otpp)
   H2O [periplasm] <-> H2O [cytosol]

122. Hydrogen sulfide diffusion extracellular to periplasm (H2Stex)
   Hydrogen sulfide [extracellular space] <-> Hydrogen sulfide [periplasm]

123. h2s transport (diffusion), periplasmatic (H2Stpp)
   Hydrogen sulfide [periplasm] <-> Hydrogen sulfide [cytosol]

124. hydrogen transport, periplasmatic (H2tdpp)
   Hydrogen [cytosol] <-> Hydrogen [periplasm]

125. Hydrogen diffusion extracellular to periplasm (H2tex)
   Hydrogen [extracellular space] <-> Hydrogen [periplasm]

126. Mercury (Hg+2) ABC transporter, periplasmatic (HG2abcpp)
   ATP [cytosol] + H2O [cytosol] + Hg2+ [cytosol] -> ADP [cytosol] + H+ [cytosol] + Hg2+ [periplasm] + phosphate [cytosol]

127. Hg2+ diffusion extracellular to periplasm (HG2tex)
   Hg2+ [extracellular space] <-> Hg2+ [periplasm]

128. L-histidine diffusion extracellular to periplasm (HIS_Ltex)
   L-histidine [extracellular space] <-> L-histidine [periplasm]

129. L-histidine reversible transport via proton symport, periplasmatic (HISt2rpp)
   H+ [periplasm] + L-histidine [periplasm] <-> H+ [cytosol] + L-histidine [cytosol]

130. Hypoxanthine diffusion extracellular to periplasm (HXANtex)
   Hypoxanthine [extracellular space] <-> Hypoxanthine [periplasm]

131. Hypoxanthine Transport, periplasmatic (HYXNtpp)
   Hypoxanthine [periplasm] <-> Hypoxanthine [cytosol]

132. proton diffusion extracellular to periplasm (Htex)
   H+ [extracellular space] <-> H+ [periplasm]

133. L-isoleucine diffusion extracellular to periplasm (ILE_Ltex)
   L-isoleucine [extracellular space] <-> L-isoleucine [periplasm]

134. L-isoleucine reversible transport via proton symport, periplasmatic (ILEt2rpp)
   H+ [periplasm] + L-isoleucine [periplasm] <-> H+ [cytosol] + L-isoleucine [cytosol]

135. Indole diffusion extracellular to periplasm (INDOLEtex)
   Indole [extracellular space] <-> Indole [periplasm]

136. Indole transport via proton symport, reversible, periplasmatic (INDOLEt2rpp)
   H+ [periplasm] + Indole [periplasm] <-> H+ [cytosol] + Indole [cytosol]

137. Inosine diffusion extracellular to periplasm (INStex)
   Inosine [extracellular space] <-> Inosine [periplasm]

138. Inosine Transport in via Proton Symport, Reversible, periplasmatic (INSt2pp)
   H+ [periplasm] + Inosine [periplasm] <-> H+ [cytosol] + Inosine [cytosol]

139. Chicory inulin, 30 monosaccharide units (29 fru, 1 glc) on average diffusion extracellular to periplasm (INULINtex)
   Chicory inulin [extracellular space] <-> Chicory inulin [periplasm]

140. Isobutyrate, 2-Methylpropanoate diffusion extracellular to periplasm (ISOBUTtex)
   Isobutyrate, 2-Methylpropanoate [extracellular space] <-> Isobutyrate, 2-Methylpropanoate [periplasm]

141. Isobutyrate transport via proton symport, periplasmatic (ISOBUTt2rpp)
   H+ [periplasm] + Isobutyrate, 2-Methylpropanoate [periplasm] <-> H+ [cytosol] + Isobutyrate, 2-Methylpropanoate [cytosol]

142. Isocaproate diffusion extracellular to periplasm (ISOCAPRtex)
   Isocaproate [extracellular space] <-> Isocaproate [periplasm]

143. Isocaproate transport via proton symport, periplasmatic (ISOCAPRt2rpp)
   H+ [periplasm] + Isocaproate [periplasm] <-> H+ [cytosol] + Isocaproate [cytosol]

144. Isovalerate, 3-Methylbutanoate diffusion extracellular to periplasm (ISOVALtex)
   Isovalerate, 3-Methylbutanoate [extracellular space] <-> Isovalerate, 3-Methylbutanoate [periplasm]